Organism: Caenorhabditis elegans

Inferred computationally, by protein orthology, from the curated human pathway; names of forms and residue numbers follow that pathway's proteins.

Steps (the source gives no order; links and order are inferred where one step's product is used by another):

Reaction 1: p-Y705-STAT3 binds p-Y693-STAT4
Equation: Homologues of p-Y705-STAT3 + Homologues of p-Y693-STAT4 => p-Y705-STAT3:p-Y693-STAT4
Location: cytosol
Where:
  Homologues of p-Y705-STAT3 = any of p-Y705-STAT3 (T12G3.2)(1-770), phospho-sta-2 {O4'-phospho-L-tyrosine at 705}, phospho-sta-1 {O4'-phospho-L-tyrosine at 705}
  p-Y705-STAT3 (T12G3.2)(1-770): with O4'-phospho-L-tyrosine at 705
  Homologues of p-Y693-STAT4 = any of p-Y693-STAT4 (T12G3.2), phospho-sta-2 {O4'-phospho-L-tyrosine at 693}, phospho-sta-1 {O4'-phospho-L-tyrosine at 693}
  p-Y693-STAT4 (T12G3.2): with O4'-phospho-L-tyrosine at 693
  p-Y705-STAT3:p-Y693-STAT4 = complex of Homologues of p-Y705-STAT3, Homologues of p-Y693-STAT4
References, PMID: 19161421, 12023369
Followed by: step 2

Reaction 2: p-Y705-STAT3:p-Y693-STAT4 translocates to the nucleus
Equation: p-Y705-STAT3:p-Y693-STAT4 [cytosol] => p-Y705-STAT3:p-Y693-STAT4 [nucleoplasm]
References, PMID: 11114383, 26109132, 12023369

Members (3): T12G3.2, sta-1, sta-2

Name of the pathway: Interleukin-23 signaling
Reactome R-CEL-9020933; GO: interleukin-23-mediated signaling pathway (GO:0038155)

Parent pathway: Interleukin-12 family signaling

References, PMID: 22044352, 21585245